Organism: archaeon bin779, genome GCA_020355185.1 (Other_Archaea); 21 of 33 orthologous groups of one pathway present.

- Rpl7Ae, Ribosomal protein L7Ae (RNA K-turn-binding protein) (COG1358): JSV92_03355 (UCG95055.1, 164 aa)
- RPP1A, Ribosomal protein L12E/L44/L45/RPP1/RPP2 (COG2058): JSV92_04690 (UCG95309.1, 102 aa)
- RPL15A, Ribosomal protein L15E (COG1632): JSV92_03875 (UCG95154.1, 180 aa)
- RPL18A, Ribosomal protein L18E (COG1727): JSV92_00615 (UCG95538.1, 112 aa)
- RPL19A, Ribosomal protein L19E (COG2147): JSV92_00700 (UCG95554.1, 149 aa)
- RPL21A, Ribosomal protein L21E (COG2139): JSV92_03820 (UCG95943.1, 98 aa)
- RPL24A, Ribosomal protein L24E (COG2075): JSV92_03365 (UCG95057.1, 59 aa)
- RPL31A, Ribosomal protein L31E (COG2097): JSV92_02030 (UCG95809.1, 174 aa)
- Rpl32e, Ribosomal protein L32E (COG1717): JSV92_00710 (UCG95556.1, 122 aa)
- RPL43A, Ribosomal protein L37AE/L43A (COG1997): JSV92_04185 (UCG95214.1, 84 aa)
- RPL37A, Ribosomal protein L37E (COG2126): JSV92_03110 (UCG95011.1, 60 aa)
- RPL42A, Ribosomal protein L44E (COG1631): JSV92_01430 (UCG95694.1, 96 aa)
- RPS4A, Ribosomal protein S4E (COG1471): JSV92_00735 (UCG95561.1, 231 aa)
- RPS6A, Ribosomal protein S6E (S10) (COG2125): JSV92_00535 (UCG95923.1, 188 aa)
- RPS8A, Ribosomal protein S8E (COG2007): JSV92_03120 (UCG95013.1, 125 aa)
- RPS17A, Ribosomal protein S17E (COG1383): JSV92_02185 (UCG95836.1, 59 aa)
- RPS19A, Ribosomal protein S19E (S16A) (COG2238): JSV92_02015 (UCG95806.1, 137 aa)
- RPS24A, Ribosomal protein S24E (COG2004): JSV92_00890 (UCG95588.1, 289 aa)
- RPS27ae, Ribosomal protein S27AE (COG1998): JSV92_02040 (UCG95811.1, 76 aa)
- RPS27A, Ribosomal protein S27E (COG2051): JSV92_01435 (UCG95695.1, 60 aa)
- RPS28A, Ribosomal protein S28E/S33 (COG2053): JSV92_03360 (UCG95056.1, 77 aa)
Not found in this genome: RPL13 (COG4352), RPL14A (COG2163), RPL20A (COG2157), RPL30E (COG1911), RPL34A (COG2174), Rpl35A (COG2451), RPL39 (COG2167), RPL40A (COG1552), RPS3A (COG1890), RPS25 (COG4901), RPS26B (COG4830), RPS30 (COG4919)

Pathway or system: Archaeal ribosomal proteins.
